CTP biosynthesis via salvage pathway in Cytobacillus kochii

Class: Pyrimidine metabolism. Proteins placed by automatic annotation (unreviewed entries).

Sub-pathway: CTP from cytidine
Step 1 of 3: uridine/cytidine kinase (EC 2.7.1.48). Genes: udk (CKF48_17385, A0A248TLA8)
  uridine + ATP = UMP + ADP + H(+) [RHEA:16825]
  cytidine + ATP = CMP + ADP + H(+) [RHEA:24674]
